One subsystem of EMBL GEMs Polaribacter reichenbachii 6Alg 8T, a genome-scale metabolic model of Polaribacter reichenbachii 6Alg 8T: 3 reactions and 3 genes.
The model file names no subsystems; reactions are grouped by the subsystem or pathway that their identifiers have in BiGG, VMH, KEGG or MetaCyc, so a group may be only a fragment of its pathway.

1. ACP1 FMN, EC 3.1.3.2
   FMN + H2O -> Phosphate + Riboflavin  (cytosol)
   Genes: WP_068363899.1

2. GTP cyclohydrolase II
   GTP + 3 H2O -> Formate + 2 H+ + Diphosphate + 2 5 Diamino 6 hydroxy 4 5 phosphoribosylamino pyrimidine  (cytosol)
   Genes: WP_068357919.1

3. Diaminohydroxyphosphoribosylaminopyrimidine deaminase
   H+ + H2O + 2 5 Diamino 6 hydroxy 4 5 phosphoribosylamino pyrimidine -> 5-Amino-6-(5'-phosphoribosylamino)uracil + Ammonium  (cytosol)
   Genes: WP_068357580.1

Subsystem: Riboflavin metabolism